Sec pathway in Denitrificimonas caeni CE14

Genome GCF_027498055.1 (Gammaproteobacteria); 8 of 9 orthologous groups present.

- SecA, Preprotein translocase subunit SecA (COG0653): O6P33_RS12860 (WP_269818163.1, 912 aa)
- SecB, Preprotein translocase subunit SecB (COG1952): O6P33_RS01590 (WP_269818508.1, 158 aa)
- SecE, Preprotein translocase subunit SecE (COG0690): O6P33_RS00840 (WP_269818375.1, 122 aa)
- SecG, Protein translocase subunit SecG (COG1314): O6P33_RS12415 (WP_269818081.1, 132 aa)
- SecY, Preprotein translocase subunit SecY (COG0201): O6P33_RS00675 (WP_269818345.1, 442 aa)
- Srp, Signal recognition particle GTPase Srp/Ffh (COG0541): O6P33_RS05605 (WP_269819222.1, 460 aa)
- FtsY, Signal recognition particle GTPase FtsY (COG0552): O6P33_RS02665 (WP_269818704.1, 487 aa)
- YidC, Membrane protein insertase Oxa1/YidC/SpoIIIJ (COG0706): O6P33_RS02000 (WP_269818585.1, 585 aa)
Not found in this genome: Oxa1 (COG1422)
